Entner-Doudoroff pathway in Sphingomonas trueperi

Class: Carbohydrate metabolism. Proteins placed by automatic annotation (unreviewed entries).

Member: phosphogluconate dehydratase (EC 4.2.1.12). Genes: edd (GGR89_001812, A0A7X6BCR5)
  6-phospho-D-gluconate = 2-dehydro-3-deoxy-6-phospho-D-gluconate + H2O [RHEA:17277]
